1,4-dihydroxy-2-naphthoate biosynthesis in Friedmanniella luteola

Class: Quinol/quinone metabolism. Proteins placed by automatic annotation (unreviewed entries).

Sub-pathway: 1,4-dihydroxy-2-naphthoate from chorismate
Step 2 of 7: 2-succinyl-5-enolpyruvyl-6-hydroxy-3-cyclohexene-1-carboxylic-acid synthase (EC 2.2.1.9). Genes: menD (SAMN04488543_3639, A0A1H1Z9V2)
  isochorismate + 2-oxoglutarate + H(+) = 5-enolpyruvoyl-6-hydroxy-2-succinyl-cyclohex-3-ene-1-carboxylate + CO2 [RHEA:25593]
Step 4 of 7: o-succinylbenzoate synthase (EC 4.2.1.113). Genes: menC (SAMN04488543_3640, A0A1H1ZA00)
  (1R,6R)-6-hydroxy-2-succinyl-cyclohexa-2,4-diene-1-carboxylate = 2-succinylbenzoate + H2O [RHEA:10196]
Step 6 of 7: 1,4-dihydroxy-2-naphthoyl-CoA synthase (EC 4.1.3.36). Genes: menB (SAMN04488543_0122, A0A1H1L7V7)
  2-succinylbenzoyl-CoA + H(+) = 1,4-dihydroxy-2-naphthoyl-CoA + H2O [RHEA:26562]
